Sphingolipid metabolism - Xenopus laevis (African clawed frog)
KEGG pathway xla00600
Organism: Xenopus laevis (African clawed frog) (Eukaryotes > Animals > Amphibians > Anura)
The steps and any description are KEGG's general ones. This genome's genes are matched to them by orthology.
Class: Metabolism > Lipid metabolism

Sphingosine biosynthesis (module M00099, complete in this genome)
(1) Palmitoyl-CoA => 3-Dehydrosphinganine. Palmitoyl-CoA + L-Serine <=> 3-Dehydrosphinganine + CoA + CO2 (R01281, EC 2.3.1.50). Catalysed by serine palmitoyltransferase: sptlc2.L (108698690), sptlc3.L (108716572), sptlc1.L (432022), sptlc2.S (444190), sptlc3.S (734997).
(2) 3-Dehydrosphinganine => Sphinganine. Sphinganine + NADP+ <=> 3-Dehydrosphinganine + NADPH + H+ (R02978, EC 1.1.1.102). Catalysed by 3-dehydrosphinganine reductase: kdsr.L (414665).
(3) Sphinganine => Dihydroceramide. Acyl-CoA + Sphinganine <=> CoA + Dihydroceramide (R06517, EC 2.3.1.291, 2.3.1.297, 2.3.1.298, 2.3.1.299). Catalysed by sphingoid base N-stearoyltransferase: cers1.S (108703695), cers1.L (108713514); sphingoid base N-palmitoyltransferase: cers6.L (108701361), cers6.S (108702983), cers5.L (399185), cers5.S (495501); very-long-chain ceramide synthase: cers2.L (108699337), cers2.S (108700334); very-long-chain ceramide synthase / ultra-long-chain ceramide synthase: cers3.L (379135), cers3.S (444162).
(4) Dihydroceramide => N-Acylsphingosine. Dihydroceramide + 2 Ferrocytochrome b5 + Oxygen + 2 H+ <=> N-Acylsphingosine + 2 Ferricytochrome b5 + 2 H2O (R06519, EC 1.14.19.17). Catalysed by sphingolipid 4-desaturase/C4-monooxygenase: degs3.S (108700206), degs1.L (108716481), degs1.S (108717695), degs3.L (380539), degs2.L (446989).
(5) N-Acylsphingosine => Sphingosine. N-Acylsphingosine + H2O <=> Fatty acid + Sphingosine (R01494, EC 3.5.1.23). Catalysed by alkaline ceramidase: acer1.L (108712779), acer2.L (108713812), acer2.S (779231); acid ceramidase: asah1.L (447327); neutral ceramidase: 108695739, asah2.L (108696963).

Lactosylceramide biosynthesis (module M00066, complete in this genome)
(1) N-Acylsphingosine => Glucosylceramide. UDP-glucose + N-Acylsphingosine <=> UDP + Glucosylceramide (R01497, EC 2.4.1.80). Catalysed by ceramide glucosyltransferase: ugcg.L (399204), ugcg.S (495444).
(2) Glucosylceramide => Lactosylceramide. Glucosylceramide + UDP-alpha-D-galactose <=> Lactosylceramide + UDP (R03354, EC 2.4.1.274). Catalysed by beta-1,4-galactosyltransferase 6: b4galt6.S (108695277), b4galt6.L (779435); beta-1,4-galactosyltransferase 5: b4galt5.S (108702589), b4galt5.L (446703).

Sphingosine degradation (module M00100, complete in this genome)
(1) Sphingosine => Sphingosine 1-phosphate. Sphingosine + ATP <=> Sphingosine 1-phosphate + ADP (R01926, EC 2.7.1.91). Catalysed by sphingosine kinase: sphk2.L (108696679), sphk2.S (108697745), sphk1.L (495437).
(2) Sphingosine 1-phosphate => Ethanolamine phosphate. Sphingosine 1-phosphate <=> Ethanolamine phosphate + Hexadecenal (R06516, EC 4.1.2.27). Catalysed by sphinganine-1-phosphate aldolase: sgpl1.L (100037007).

Sulfoglycolipids biosynthesis, ceramide/1-alkyl-2-acylglycerol => sulfatide/seminolipid (module M00067, complete in this genome)
(1) N-Acylsphingosine => Galactosylceramide. UDP-alpha-D-galactose + N-Acylsphingosine <=> UDP + Galactosylceramide (R01500, EC 2.4.1.47). Catalysed by ceramide galactosyltransferase: ugt8.S (108706712), ugt8.L (108710441).
(2) Galactosylceramide => Sulfatide. 3'-Phosphoadenylyl sulfate + Galactosylceramide <=> Adenosine 3',5'-bisphosphate + Sulfatide (R04017, EC 2.8.2.11). Catalysed by galactosylceramide sulfotransferase: gal3st1.S (108707055), gal3st1.L (108715331).
(3) New starting compound: 1-Alkyl-2-acylglycerol => Galactosyl-1-alkyl-2-acylglycerol. 1-Alkyl-2-acylglycerol + UDP-alpha-D-galactose <=> Galactosyl-1-alkyl-2-acylglycerol + UDP (R10804, EC 2.4.1.47). Catalysed by ceramide galactosyltransferase: ugt8.S, ugt8.L.
(4) Galactosyl-1-alkyl-2-acylglycerol => Seminolipid. 3'-Phosphoadenylyl sulfate + Galactosyl-1-alkyl-2-acylglycerol <=> Adenosine 3',5'-bisphosphate + Seminolipid (R10805, EC 2.8.2.11). Catalysed by galactosylceramide sulfotransferase: gal3st1.S, gal3st1.L.

Further reactions
* Dihydroceramide => Sphinganine. Dihydroceramide + H2O <=> Fatty acid + Sphinganine (R06518, EC 3.5.1.23). Catalysed by dihydroceramidase: acer3.L (108707644), acer3.S (495272); acid ceramidase: asah1.L; neutral ceramidase: 108695739, asah2.L.
* Sphinganine => Sphinganine 1-phosphate. ATP + Sphinganine <=> ADP + Sphinganine 1-phosphate (R02976, EC 2.7.1.91). Catalysed by sphingosine kinase: sphk2.L, sphk2.S, sphk1.L.
* Sphinganine 1-phosphate => Ethanolamine phosphate. Sphinganine 1-phosphate <=> Ethanolamine phosphate + Hexadecanal (R02464, EC 4.1.2.27). Catalysed by sphinganine-1-phosphate aldolase: sgpl1.L.
* Sphinganine 1-phosphate => Sphinganine. Sphinganine 1-phosphate + H2O <=> Sphinganine + Orthophosphate (R06520, EC 3.1.3.4). Catalysed by phospholipid phosphatase: XB5961369.S (108703504), plpp3l.L (108711730), plpp2.L (443680), plpp2.S (443763), plpp1.S (444206), plpp3.L (447215), plpp3.S (447319), plpp1.L (735106); sphingosine-1-phosphate phosphatase 1: sgpp1.L (101027287); sphingosine-1-phosphate phosphotase 2: sgpp2.L (100036888), sgpp2.S (108717467).
* Phytoceramide => Phytosphingosine. Phytoceramide + H2O <=> Fatty acid + Phytosphingosine (R06528, EC 3.5.1.23). Catalysed by acid ceramidase: asah1.L; neutral ceramidase: 108695739, asah2.L.
* N-Acylsphingosine => Ceramide 1-phosphate. ATP + N-Acylsphingosine <=> ADP + Ceramide 1-phosphate (R01495, EC 2.7.1.138). Catalysed by ceramide kinase: cerkl2.S (108699970), cerkl2.L (108704494), cerk.S (444466), cerk.L (444656).
* Ceramide 1-phosphate => N-Acylsphingosine. Ceramide 1-phosphate + H2O <=> N-Acylsphingosine + Orthophosphate (R06522, EC 3.1.3.4). Catalysed by phospholipid phosphatase: XB5961369.S, plpp3l.L, plpp2.L, plpp2.S, plpp1.S, plpp3.L, plpp3.S, plpp1.L; sphingosine-1-phosphate phosphatase 1: sgpp1.L; sphingosine-1-phosphate phosphotase 2: sgpp2.L, sgpp2.S.
* Galactosylceramide => N-Acylsphingosine. Galactosylceramide + H2O <=> D-Galactose + N-Acylsphingosine (R03617, EC 3.2.1.46). Catalysed by galactosylceramidase: galc.L (446948).
* Sphingomyelin => N-Acylsphingosine. Sphingomyelin + H2O <=> N-Acylsphingosine + Choline phosphate (R02541, EC 3.1.4.12). Catalysed by sphingomyelin phosphodiesterase: smpd1.L (108708792); sphingomyelin phosphodiesterase 2: 108709450; sphingomyelin phosphodiesterase 3: smpd3.S (108715362), smpd3.L (734723); sphingomyelin phosphodiesterase 4: smpd4.L (495009); ectonucleotide pyrophosphatase/phosphodiesterase family member 7: enpp7.L (100462924), enpp7-l.L (108701880), enpp7.S (108702714).
* N-Acylsphingosine <=> Sphingomyelin. N-Acylsphingosine + Phosphatidylcholine <=> Sphingomyelin + 1,2-Diacyl-sn-glycerol (R08969, EC 2.7.8.27). Catalysed by sphingomyelin synthase / ceramide phosphoethanolamine synthase / phosphatidylethanolamine phospholipase C: sgms1.L (108696069), sgms2.S (108706723), sgms2.L (108710613), sgms1.S (414566).
* N-Acylsphingosine => Ceramide phosphoethanolamine. Phosphatidylethanolamine + N-Acylsphingosine <=> Ceramide phosphoethanolamine + 1,2-Diacyl-sn-glycerol (R13541, EC 2.7.8.48). Catalysed by sphingomyelin synthase / ceramide phosphoethanolamine synthase / phosphatidylethanolamine phospholipase C: sgms1.L, sgms2.S, sgms2.L, sgms1.S; ceramide phosphoethanolamine synthase / phosphatidylethanolamine phospholipase C: samd8.S (108703374).
* Digalactosylceramide => Galactosylceramide. Digalactosylceramide + H2O <=> Galactosylceramide + D-Galactose (R04019, EC 3.2.1.22). Catalysed by alpha-galactosidase: gla.S (734749).
* Sulfatide => Galactosylceramide. Sulfatide + H2O <=> Galactosylceramide + Sulfate (R04856, EC 3.1.6.8). Catalysed by arylsulfatase A: arsa.2.L (100036898), arsa.L (108716811), arsa.S (447252).
* Digalactosylceramide => Digalactosylceramide sulfate. 3'-Phosphoadenylyl sulfate + Digalactosylceramide <=> Adenosine 3',5'-bisphosphate + Digalactosylceramide sulfate (R05105, EC 2.8.2.11). Catalysed by galactosylceramide sulfotransferase: gal3st1.S, gal3st1.L.
* Sphingosine => N-Acylsphingosine. Acyl-CoA + Sphingosine <=> CoA + N-Acylsphingosine (R01496, EC 2.3.1.291, 2.3.1.297, 2.3.1.298, 2.3.1.299). Catalysed by sphingoid base N-stearoyltransferase: cers1.S, cers1.L; sphingoid base N-palmitoyltransferase: cers6.L, cers6.S, cers5.L, cers5.S; very-long-chain ceramide synthase: cers2.L, cers2.S; very-long-chain ceramide synthase / ultra-long-chain ceramide synthase: cers3.L, cers3.S.
* Sphingosine => Psychosine. UDP-alpha-D-galactose + Sphingosine <=> UDP + Psychosine (R01928, EC 2.4.1.47). Catalysed by ceramide galactosyltransferase: ugt8.S, ugt8.L.
* Psychosine => Sphingosine. Psychosine + H2O <=> D-Galactose + Sphingosine (R13179, EC 3.2.1.46). Catalysed by galactosylceramidase: galc.L.
* Glucosylceramide => N-Acylsphingosine. Glucosylceramide + H2O <=> D-Glucose + N-Acylsphingosine (R01498, EC 3.2.1.45). Catalysed by glucosylceramidase: gba1.L (447570); non-lysosomal glucosylceramidase: gba2.S (108705087).
* Lactosylceramide => Glucosylceramide. Lactosylceramide + H2O <=> Glucosylceramide + D-Galactose (R03355, EC 3.2.1.23). Catalysed by beta-galactosidase: glb1l.L (100158367).
* Lactosylceramide => Lactosylceramide sulfate. 3'-Phosphoadenylyl sulfate + Lactosylceramide <=> Adenosine 3',5'-bisphosphate + Lactosylceramide sulfate (R12960, EC 2.8.2.11). Catalysed by galactosylceramide sulfotransferase: gal3st1.S, gal3st1.L.
* Lactosylceramide sulfate => Lactosylceramide. Lactosylceramide sulfate + H2O <=> Lactosylceramide + Sulfate (R12961, EC 3.1.6.8). Catalysed by arylsulfatase A: arsa.2.L, arsa.L, arsa.S.
* Lactosylceramide sulfate => Gangliotriaosylceramide-II3 sulfate. UDP-N-acetyl-D-galactosamine + Lactosylceramide sulfate <=> UDP + Gangliotriaosylceramide-II3 sulfate (R12962, EC 2.4.1.92). Catalysed by (N-Acetylneuraminyl)-galactosylglucosylceramide N-acetylgalactosaminyltransferase: b4galnt1.S (108709867), b4galnt1.L (379299).
* Gangliotriaosylceramide-II3 sulfate => Lactosylceramide sulfate. Gangliotriaosylceramide-II3 sulfate + H2O <=> Lactosylceramide sulfate + N-Acetyl-D-galactosamine (R12963, EC 3.2.1.52). Catalysed by hexosaminidase: hexb.L (100158266), hexb.S (108705351).
* Sphingosine 1-phosphate => Sphingosine. Sphingosine 1-phosphate + H2O <=> Sphingosine + Orthophosphate (R06521, EC 3.1.3.4). Catalysed by phospholipid phosphatase: XB5961369.S, plpp3l.L, plpp2.L, plpp2.S, plpp1.S, plpp3.L, plpp3.S, plpp1.L; sphingosine-1-phosphate phosphatase 1: sgpp1.L; sphingosine-1-phosphate phosphotase 2: sgpp2.L, sgpp2.S.
* GM4 => Galactosylceramide. Galactosylceramide + N-Acetylneuraminate <=> GM4 + H2O (R04018, EC 3.2.1.18). Catalysed by sialidase-1: neu1.L (444511); sialidase-2/3/4: neu3.3.L (108708823), neu3.S (108710057), neu4.L (108716233), neu4.S (108717476).
* Globoside => alpha-D-Galactosyl-(1->4)-beta-D-galactosyl-(1->4)-beta-D-glucosyl-(1<->1)-ceramide. alpha-D-Galactosyl-(1->4)-beta-D-galactosyl-(1->4)-beta-D-glucosyl-(1<->1)-ceramide + N-Acetyl-D-galactosamine <=> Globoside + H2O (R04184, EC 3.2.1.52). Catalysed by hexosaminidase: hexb.L, hexb.S.
* alpha-D-Galactosyl-(1->4)-beta-D-galactosyl-(1->4)-beta-D-glucosyl-(1<->1)-ceramide => Lactosylceramide. alpha-D-Galactosyl-(1->4)-beta-D-galactosyl-(1->4)-beta-D-glucosyl-(1<->1)-ceramide + H2O <=> D-Galactose + Lactosylceramide (R03618, EC 3.2.1.22). Catalysed by alpha-galactosidase: gla.S.
* D-Galactosyl-N-acetyl-D-galactosaminyl-(N-acetylneuraminyl)-D-galactosyl-D-glucosylceramide => N-Acetyl-D-galactosaminyl-(N-acetylneuraminyl)-D-galactosyl-D-glucosylceramide. D-Galactosyl-N-acetyl-D-galactosaminyl-(N-acetylneuraminyl)-D-galactosyl-D-glucosylceramide + H2O <=> N-Acetyl-D-galactosaminyl-(N-acetylneuraminyl)-D-galactosyl-D-glucosylceramide + D-Galactose (R04633, EC 3.2.1.23). Catalysed by beta-galactosidase: glb1l.L.
* N-Acetyl-D-galactosaminyl-(N-acetylneuraminyl)-D-galactosyl-D-glucosylceramide => GM3. N-Acetyl-D-galactosaminyl-(N-acetylneuraminyl)-D-galactosyl-D-glucosylceramide + H2O <=> GM3 + N-Acetyl-D-galactosamine (R04586, EC 3.2.1.52). Catalysed by hexosaminidase: hexb.L, hexb.S.
* GM3 => Lactosylceramide. Lactosylceramide + N-Acetylneuraminate <=> GM3 + H2O (R03491, EC 3.2.1.18). Catalysed by sialidase-1: neu1.L; sialidase-2/3/4: neu3.3.L, neu3.S, neu4.L, neu4.S.
* GA1 => GA2. GA1 + H2O <=> GA2 + D-Galactose (R05112, EC 3.2.1.23). Catalysed by beta-galactosidase: glb1l.L.
* GA2 => Lactosylceramide. GA2 + H2O <=> Lactosylceramide + N-Acetyl-D-galactosamine (R03492, EC 3.2.1.52). Catalysed by hexosaminidase: hexb.L, hexb.S.
* D-Glucosylsphingosine => Sphingosine. D-Glucosylsphingosine + H2O <=> D-Glucose + Sphingosine (R13178, EC 3.2.1.45). Catalysed by glucosylceramidase: gba1.L; non-lysosomal glucosylceramidase: gba2.S.

Other genes on the map
* psap.S (379512): uncharacterized protein LOC379512 precursor [K12382]
* psap.L (447436): prosaposin (variant Gaucher disease and variant metachromatic leukodystrophy) L homeolog precursor [K12382]
* gm2a.S (444713): GM2 ganglioside activator S homeolog precursor [K12383]
* gm2a.L (779153): GM2 ganglioside activator L homeolog precursor [K12383]

Modules complete in this genome
* Lactosylceramide biosynthesis (M00066)
* Sphingosine biosynthesis (M00099)
* Sphingosine degradation (M00100)
* Sulfoglycolipids biosynthesis, ceramide/1-alkyl-2-acylglycerol => sulfatide/seminolipid (M00067)
* Ceramide biosynthesis (M00094)
